One subsystem of Gut microbiome atlas model msp_1839, a genome-scale metabolic model of unclassified Muribaculaceae (metagenomic species pangenome msp_1839): 9 reactions.
The model file names no subsystems; reactions are grouped by the subsystem or pathway that their identifiers have in BiGG, VMH, KEGG or MetaCyc, so a group may be only a fragment of its pathway.

- D-mannose-6-phosphate ⇌ D-Mannose1-phosphate in the cytosol. D-Mannose 6-phosphate 1,6-phosphomutase (EC 5.4.2.8), no gene assigned.
- GTP + D-Mannose1-phosphate ⇌ PPi + GDP-mannose in the cytosol. GTP:alpha-D-mannose-1-phosphate guanylyltransferase (EC 2.7.7.13), no gene assigned.
- GDP-mannose → H2O + GDP-4-dehydro-D-rhamnose in the cytosol. GDPmannose 4,6-hydro-lyase (EC 4.2.1.47), no gene assigned.
- NADH + H+ + GDP-4-dehydro-D-rhamnose → NAD + GDP-D-rhamnose in the cytosol. GDP-6-deoxy-D-mannose:NAD+ 4-oxidoreductase (EC 1.1.1.187, 1.1.1.281), no gene assigned.
- NADP + GDP-D-rhamnose ⇌ NADPH + H+ + GDP-4-dehydro-D-rhamnose in the cytosol. GDP-6-deoxy-D-mannose:NADP+ 4-oxidoreductase (EC 1.1.1.187, 1.1.1.281), no gene assigned.
- NADPH + H+ + GDP-4-dehydro-D-rhamnose → NADP + GDP-L-fucose in the cytosol. GDP-L-fucose:NADP+ 4-oxidoreductase (3,5-epimerizing) (EC 1.1.1.271), no gene assigned.
- L-Rhamnulose 1-phosphate ⇌ Glycerone-phosphate + L-Lactaldehyde in the cytosol. L-Rhamnulose-1-phosphate lactaldehyde-lyase (EC 4.1.2.19), no gene assigned.
- H+ + D-Fructose + Protein N-pros-phosphohistidine → D-fructose-1-phosphate + Protein histidine in the cytosol. Protein-N(pai)-phosphohistidine:sugar N(pai)-phosphotransferase (EC 2.7.1.69), no gene assigned.
- D-fructose-1-phosphate → Glycerone-phosphate + D-Glyceraldehyde in the cytosol. D-Fructose 1-phosphate D-glyceraldehyde-3-phosphate-lyase (EC 4.1.2.13), no gene assigned.

Subsystem: Fructose and mannose metabolism